EMBL GEMs Thermomonospora curvata DSM 43183: Vitamins and Cofactor Biosynthesis
Organism: Thermomonospora curvata DSM 43183
7 reactions and 6 genes.
The model file names no subsystems; reactions are grouped by the subsystem or pathway that their identifiers have in BiGG, VMH, KEGG or MetaCyc, so a group may be only a fragment of its pathway.

1. Acyl Carrier Protein Synthase, EC 3.6.1.-
   CoA + H2O -> 2 H+ + Pantetheine 4'-phosphate + Adenosine 3',5'-bisphosphate  (cytosol)
   Genes: WP_012855146.1

2. Hydroxymethylpyrimidine kinase (CTP)
   4-Amino-5-hydroxymethyl-2-methylpyrimidine + CTP -> 4-Amino-2-methyl-5-phosphomethylpyrimidine + CDP + H+  (cytosol)
   Genes: WP_012853763.1

3. Hydroxymethylpyrimidine kinase (UTP)
   4-Amino-5-hydroxymethyl-2-methylpyrimidine + UTP -> 4-Amino-2-methyl-5-phosphomethylpyrimidine + H+ + UDP  (cytosol)
   Genes: WP_012853763.1

4. Hydroxymethylpyrimidine kinase (GTP)
   4-Amino-5-hydroxymethyl-2-methylpyrimidine + GTP -> 4-Amino-2-methyl-5-phosphomethylpyrimidine + GDP + H+  (cytosol)
   Genes: WP_012853763.1

5. 2C-methyl-D-erythritol 2,4 cyclodiphosphate dehydratase
   2-C-methyl-D-erythritol 2,4-cyclodiphosphate + H+ + Ferredoxin (reduced form 4:2) -> 1-hydroxy-2-methyl-2-(E)-butenyl 4-diphosphate + H2O + Ferredoxin (oxidized form 4:2)  (cytosol)
   Genes: WP_012853692.1

6. Phosphopantothenate-cysteine ligase, EC 6.3.2.5
   D-4'-Phosphopantothenate + CTP + L-Cysteine -> N-((R)-4-Phosphopantothenoyl)-L-cysteine + CDP + H+ + Phosphate  (cytosol)
   Genes: WP_012852427.1 or WP_012853331.1

7. Protoporphyrinogen oxidase (anaerobic, FAD)
   3 FAD + Protoporphyrinogen IX -> 3 FADH2 + Protoporphyrin  (cytosol)
   Genes: WP_012853526.1

Genes: WP_012855146.1, WP_012853763.1, WP_012853692.1, WP_012852427.1, WP_012853331.1, WP_012853526.1